Organism: Methanohalophilus mahii DSM 5219, genome GCF_000025865.1 (Euryarchaeota); 2 of 6 orthologous groups of one pathway present.

- PpsA, Phosphoenolpyruvate synthase/pyruvate phosphate dikinase (COG0574; EC 2.7.9.1;EC 2.7.9.2): MMAH_RS03270 (WP_013037118.1, 885 aa), MMAH_RS05020 (WP_013037459.1, 802 aa), MMAH_RS10675 (WP_013037530.1, 712 aa)
  pyruvate + phosphate + ATP = phosphoenolpyruvate + AMP + diphosphate + H(+); pyruvate + ATP + H2O = phosphoenolpyruvate + AMP + phosphate + 2 H(+)
- SuhB, Archaeal fructose-1,6-bisphosphatase (COG0483; EC 3.1.3.11): MMAH_RS05800 (WP_013037607.1, 270 aa)
  beta-D-fructose 1,6-bisphosphate + H2O = beta-D-fructose 6-phosphate + phosphate
Not found in this genome: PckA (COG1866), PckG (COG1274), Fbp (COG0158), FbpC (COG3855)

Pathway or system: Gluconeogenesis.
